Steroid degradation in Nocardia huaxiensis
Subsystem of 2755382.3 (emmamglass/ProbioticsAndWomensHealth), a genome-scale metabolic model of Nocardia huaxiensis. It holds 7 reactions and 37 genes.
The model file names no subsystems; reactions are grouped by the subsystem or pathway that their identifiers have in BiGG, VMH, KEGG or MetaCyc, so a group may be only a fragment of its pathway.
Gene identifiers with a prefix, such as nod:FOH10_03995, appear to be sequence matches in KEGG and can belong to other species.

1. 5-androstene-3,17-dione delta5-delta4-isomerase (rxn16802_c), EC 5.3.3.1
   5-Androstene-3,17-dione <=> Androstenedione  (cytosol)
   Genes: nod:FOH10_03995 or ntd:EGO55_02335 or nsr:NS506_06879 or nod:FOH10_28495 or msa:Mycsm_05758

2. 3-Hydroxy-9,10-Secoandrosta-1,3,5(10)-Triene-9,17-Dione,Fmnh2:Oxygen Oxidoreductase (rxn16660_c), EC 1.14.14.12
   3-HSA + O2 + FMNH2 => 3,4-Dihydroxy-9,10-secoandrosta-1,3,5(10)-triene-9,17-dione + H2O + FMN  (cytosol)
   Genes: nod:FOH10_22675 or ssyi:EKG83_18725 or ltr:EVS81_09735 or nsr:NS506_01259 or nsr:NS506_06782 or rop:ROP_31700 or nod:FOH10_28735 or nal:B005_2517

3. 3,4-Dihydroxy-9,10-Secoandrosta-1,3,5(10)-Triene-9,17-Dione:Oxygen 4,5-Oxidoreductase (Decyclizing) (rxn03152_c), EC 1.13.11.25
   3,4-Dihydroxy-9,10-secoandrosta-1,3,5(10)-triene-9,17-dione + O2 => 3-Hydroxy-5,9,17-trioxo-4,5:9,10-disecoandrosta-1(10),2-dien-4-oate + H+  (cytosol)
   Genes: nsr:NS506_06778 or nno:NONO_c05030

4. 4,5:9,10-Diseco-3-Hydroxy-5,9,17-Trioxoandrosta-1(10),2-Diene-4-Oate Hydrolase ( (2Z,4Z)-2-Hydroxyhexa-2,4-Dienoate-Forming) (rxn16721_c), EC 3.7.1.17
   H2O + 3-Hydroxy-5,9,17-trioxo-4,5:9,10-disecoandrosta-1(10),2-dien-4-oate => 3-[(3aS,4S,7aS)-7a-methyl-1,5-dioxo-octahydro-1H-inden-4-yl]propanoate + (2Z,4Z)-2-hydroxyhexa-2,4-dienoate + H+  (cytosol)
   Genes: nod:FOH10_28740 or nsr:NS506_06808

5. Cholesterol:oxygen oxidoreductase (rxn01064_c), EC 1.1.3.6
   Cholesterol + O2 => Cholestenone + H2O2  (cytosol)
   Genes: amq:AMETH_3345 or nah:F5544_31345 or nod:FOH10_14200 or cwo:Cwoe_4226 or nsr:NS506_00950 or nod:FOH10_10635 or nsr:NS506_01901 or nsr:NS506_05355

6. Cholesterol:Nad+ 3-Oxidoreductase (rxn16758_c), EC 1.1.1.145, 5.3.3.1
   NAD + Cholesterol <=> NADH + H+ + Cholestenone  (cytosol)
   Genes: mthn:4412656_03537 or mgo:AFA91_14490 or mphl:MPHLCCUG_04229

7. Androsta-1,4-Diene-3,17-Dione,Nadh:Oxygen Oxidoreductase (9Alpha-Hydroxylating) (rxn16701_c), EC 1.14.13.142
   1,4-Androstadiene-3,17-dione + NADH + O2 + H+ => 9alpha-Hydroxyandrosta-1,4-diene-3,17-dione + H2O + NAD  (cytosol)
   Genes: nsr:NS506_06779 or nsr:NS506_04325 or nsr:NS506_07836 or mkr:MKOR_24880 or nod:FOH10_28730 or pbm:CL52_03850 or nsr:NS506_06286 or nod:FOH10_22610 or mcb:Mycch_3622